Organism: Aminobacterium colombiense DSM 12261. Proteins placed by automatic annotation (unreviewed entries).

Sub-pathway: IMP from 5-formamido-1-(5-phospho-D-ribosyl)imidazole-4-carboxamide
Step 1 of 1: IMP cyclohydrolase (EC 3.5.4.10); phosphoribosylaminoimidazolecarboxamide formyltransferase (EC 2.1.2.3). Genes: purH (Amico_1169, D5EFG0)
  IMP + H2O = 5-formamido-1-(5-phospho-D-ribosyl)imidazole-4-carboxamide [RHEA:18445]
  (6R)-10-formyltetrahydrofolate + 5-amino-1-(5-phospho-beta-D-ribosyl)imidazole-4-carboxamide = 5-formamido-1-(5-phospho-D-ribosyl)imidazole-4-carboxamide + (6S)-5,6,7,8-tetrahydrofolate [RHEA:22192]

Sub-pathway: N(1)-(5-phospho-D-ribosyl)glycinamide from 5-phospho-alpha-D-ribose 1-diphosphate
Step 1 of 2: amidophosphoribosyltransferase (EC 2.4.2.14). Genes: purF (Amico_1166, D5EFF7)
  5-phospho-beta-D-ribosylamine + L-glutamate + diphosphate = 5-phospho-alpha-D-ribose 1-diphosphate + L-glutamine + H2O [RHEA:14905]
Step 2 of 2: phosphoribosylamine--glycine ligase (EC 6.3.4.13). Genes: purD (Amico_1170, D5EFG1)
  5-phospho-beta-D-ribosylamine + glycine + ATP = N(1)-(5-phospho-beta-D-ribosyl)glycinamide + ADP + phosphate + H(+) [RHEA:17453]

Sub-pathway: N(2)-formyl-N(1)-(5-phospho-D-ribosyl)glycinamide from N(1)-(5-phospho-D-ribosyl)glycinamide (10-formyl THF route)
Step 1 of 1: phosphoribosylglycinamide formyltransferase 1 (EC 2.1.2.2). Genes: purN (Amico_1168, D5EFF9)
  N(1)-(5-phospho-beta-D-ribosyl)glycinamide + (6R)-10-formyltetrahydrofolate = N(2)-formyl-N(1)-(5-phospho-beta-D-ribosyl)glycinamide + (6S)-5,6,7,8-tetrahydrofolate + H(+) [RHEA:15053]

Sub-pathway: 5-amino-1-(5-phospho-D-ribosyl)imidazole from N(2)-formyl-N(1)-(5-phospho-D-ribosyl)glycinamide
Step 1 of 2: phosphoribosylformylglycinamidine synthase (EC 6.3.5.3). Genes: purS (Amico_1163, D5EFF4), purL (Amico_1165, D5EFF6)
  N(2)-formyl-N(1)-(5-phospho-beta-D-ribosyl)glycinamide + L-glutamine + ATP + H2O = 2-formamido-N(1)-(5-O-phospho-beta-D-ribosyl)acetamidine + L-glutamate + ADP + phosphate + H(+) [RHEA:17129]
Step 1 of 2: phosphoribosylformylglycinamidine synthase (EC 6.3.5.3); glutaminase (EC 3.5.1.2). Genes: purQ (Amico_1164, D5EFF5)
  N(2)-formyl-N(1)-(5-phospho-beta-D-ribosyl)glycinamide + L-glutamine + ATP + H2O = 2-formamido-N(1)-(5-O-phospho-beta-D-ribosyl)acetamidine + L-glutamate + ADP + phosphate + H(+) [RHEA:17129]
  L-glutamine + H2O = L-glutamate + NH4(+) [RHEA:15889]
Step 2 of 2: phosphoribosylformylglycinamidine cyclo-ligase (EC 6.3.3.1). Genes: purM (Amico_1167, D5EFF8)
  2-formamido-N(1)-(5-O-phospho-beta-D-ribosyl)acetamidine + ATP = 5-amino-1-(5-phospho-beta-D-ribosyl)imidazole + ADP + phosphate + H(+) [RHEA:23032]

Sub-pathway: 5-amino-1-(5-phospho-D-ribosyl)imidazole-4-carboxylate from 5-amino-1-(5-phospho-D-ribosyl)imidazole (N5-CAIR route)
Step 2 of 2: 5-(carboxyamino)imidazole ribonucleotide mutase (EC 5.4.99.18). Genes: purE (Amico_1171, D5EFG2)
  5-carboxyamino-1-(5-phospho-D-ribosyl)imidazole + H(+) = 5-amino-1-(5-phospho-D-ribosyl)imidazole-4-carboxylate [RHEA:13193]

Sub-pathway: 5-amino-1-(5-phospho-D-ribosyl)imidazole-4-carboxamide from 5-amino-1-(5-phospho-D-ribosyl)imidazole-4-carboxylate
Step 1 of 2: phosphoribosylaminoimidazolesuccinocarboxamide synthase (EC 6.3.2.6). Genes: purC (Amico_1162, D5EFF3)
  5-amino-1-(5-phospho-D-ribosyl)imidazole-4-carboxylate + L-aspartate + ATP = (2S)-2-[5-amino-1-(5-phospho-beta-D-ribosyl)imidazole-4-carboxamido]succinate + ADP + phosphate + 2 H(+) [RHEA:22628]
Step 2 of 2: adenylosuccinate lyase (EC 4.3.2.2). Genes: Amico_1048 (D5EF40)
  N(6)-(1,2-dicarboxyethyl)-AMP = fumarate + AMP [RHEA:16853]
  (2S)-2-[5-amino-1-(5-phospho-beta-D-ribosyl)imidazole-4-carboxamido]succinate = 5-amino-1-(5-phospho-beta-D-ribosyl)imidazole-4-carboxamide + fumarate [RHEA:23920]

Pathway: IMP biosynthesis via de novo pathway (purine metabolism) in Aminobacterium colombiense DSM 12261.
